Chlorocyclohexane and chlorobenzene degradation - Halomonas huangheensis
KEGG pathway hhu00361
Organism: Halomonas huangheensis (Prokaryotes > Bacteria > other Gammaproteobacteria > Halomonas)
Genes are placed on KEGG's reference pathway by orthology. The organism may not use every step.
Class: Metabolism > Xenobiotics biodegradation and metabolism

Reactions:
* 2,5-Dichloro-carboxymethylenebut-2-en-4-olide => 2,5-Dichloro-4-oxohex-2-enedioate. 2,5-Dichloro-carboxymethylenebut-2-en-4-olide + H2O <=> 2,5-Dichloro-4-oxohex-2-enedioate (R06835, EC 3.1.1.45). Catalysed by carboxymethylenebutenolidase: AR456_08560.
* Chloroacetic acid => Glycolate. Chloroacetic acid + H2O <=> Glycolate + Hydrochloric acid (R05287, EC 3.8.1.2, 3.8.1.3). Catalysed by 2-haloacid dehalogenase: AR456_15425; haloacetate dehalogenase: AR456_14360.
* cis-2-Chloro-4-carboxymethylenebut-2-en-1,4-olide => 2-Chloromaleylacetate. cis-2-Chloro-4-carboxymethylenebut-2-en-1,4-olide + H2O <=> 2-Chloromaleylacetate (R05511, EC 3.1.1.45). Catalysed by carboxymethylenebutenolidase: AR456_08560.
* trans-4-Carboxymethylenebut-2-en-4-olide => 2-Maleylacetate. trans-4-Carboxymethylenebut-2-en-4-olide + H2O <=> 2-Maleylacetate (R06838, EC 3.1.1.45). Catalysed by carboxymethylenebutenolidase: AR456_08560.
* 4-Chlorocatechol => 3-Chloro-cis,cis-muconate. 4-Chlorocatechol + Oxygen <=> 3-Chloro-cis,cis-muconate (R04258, EC 1.13.11.1). Catalysed by catechol 1,2-dioxygenase: AR456_17700.
* cis-4-Carboxymethylenebut-2-en-4-olide => 2-Maleylacetate. cis-4-Carboxymethylenebut-2-en-4-olide + H2O <=> 2-Maleylacetate (R03893, EC 3.1.1.45). Catalysed by carboxymethylenebutenolidase: AR456_08560.
* 3-Chloro-cis,cis-muconate => Protoanemonin. 3-Chloro-cis,cis-muconate <=> Protoanemonin + Hydrochloric acid + CO2 (R05390, EC 5.5.1.1). Catalysed by muconate cycloisomerase: AR456_17710.
* Protoanemonin => cis-Acetylacrylate. Protoanemonin + H2O <=> cis-Acetylacrylate (R05510, EC 3.1.1.45). Catalysed by carboxymethylenebutenolidase: AR456_08560.
* Tetrachlorocatechol => Tetrachloro-cis,cis-muconate. Tetrachlorocatechol + Oxygen <=> Tetrachloro-cis,cis-muconate (R09134, EC 1.13.11.1). Catalysed by catechol 1,2-dioxygenase: AR456_17700.
* 2,3,5-Trichlorodienelactone => 2,3,5-Trichloromaleylacetate. 2,3,5-Trichlorodienelactone + H2O <=> 2,3,5-Trichloromaleylacetate (R09136, EC 3.1.1.45). Catalysed by carboxymethylenebutenolidase: AR456_08560.
